Organism: Saccharum spontaneum
Source: WildsugarcaneCyc enzyme list, placed on PMN pathways by enzyme name (computationally predicted pathway/genome database)

Reaction steps:
1. a 5,10-methylenetetrahydrofolate + 3-methyl-2-oxobutanoate + H2O => 2-dehydropantoate + a tetrahydrofolate (EC 2.1.2.11)
   enzyme: 3-methyl-2-oxobutanoate hydroxymethyltransferase, encoded by SSPON.03G0005480-1A, SSPON.03G0024460-1A, SSPON.03G0024460-1P, SSPON.03G0024500-1A, SSPON.03G0024460-2B, SSPON.03G0005480-2C, SSPON.03G0024460-3C, SSPON.03G0024500-2C, SSPON.03G0005480-3D, SSPON.03G0024460-4D, SSPON.03G0024500-3D
2. 2-dehydropantoate + NADPH + H+ => (R)-pantoate + NADP+ (EC 1.1.1.169)
   no enzyme is linked to this step in the database
3. β-alanine + (R)-pantoate + ATP => H+ + (R)-pantothenate + diphosphate + AMP (EC 6.3.2.1)
   enzyme: pantothenate synthetase, encoded by SSPON.03G0019780-1A, SSPON.01G0033040-1A, SSPON.01G0033040-1P, SSPON.01G0033040-1T, SSPON.01G0033040-2D
4. (R)-pantothenate + ATP => H+ + (R)-4'-phosphopantothenate + ADP (EC 2.7.1.33)
   enzyme: pantothenate kinase, encoded by SSPON.02G0008860-1A, SSPON.02G0009300-1A, SSPON.08G0012090-1A, SSPON.02G0009300-2C, SSPON.08G0012090-2B, SSPON.08G0012090-3C, SSPON.02G0009300-3D

Genes (23): SSPON.03G0005480-1A, SSPON.03G0024460-1A, SSPON.03G0024460-1P, SSPON.03G0024500-1A, SSPON.03G0024460-2B, SSPON.03G0005480-2C, SSPON.03G0024460-3C, SSPON.03G0024500-2C, SSPON.03G0005480-3D, SSPON.03G0024460-4D, SSPON.03G0024500-3D, SSPON.03G0019780-1A, SSPON.01G0033040-1A, SSPON.01G0033040-1P, SSPON.01G0033040-1T, SSPON.01G0033040-2D, SSPON.02G0008860-1A, SSPON.02G0009300-1A, SSPON.08G0012090-1A, SSPON.02G0009300-2C, SSPON.08G0012090-2B, SSPON.08G0012090-3C, SSPON.02G0009300-3D

This is the pathway phosphopantothenate biosynthesis I

Identifier: PANTO-PWY
Synonyms: vitamin B5 biosynthesis
Pathway class: Phosphopantothenate Biosynthesis
Linked pathways: β-alanine -> β Alanine Biosynthesis; (R)-4'-phosphopantothenate -> coenzyme A biosynthesis I (prokaryotic); L-valine -> L-valine biosynthesis; (R)-4'-phosphopantothenate -> coenzyme A biosynthesis I (prokaryotic); 3-methyl-2-oxobutanoate -> L-valine biosynthesis
Evidence in the reference record: experimental

Summary (from the reference record of this pathway):
Pantothenate (vitamin B5) is the universal precursor for the synthesis of the 4'-phosphopantetheine moiety of coenzyme A and acyl carrier protein. Only plants and microorganisms can synthesize pantothenate de novo. In contrast to the bacterial biosynthesis of pantothenate (phosphopantothenate biosynthesis I), plant pathways for pantothenate formation are incomplete. Feeding studies in Pisum sativum leaf discs support the existence of a similar biosynthesis pathway of pantothenate via pantoate: when fed with [14C]valine, the radiolabel was incorporated into α-oxoisovalerate, oxopantoate and pantoate. A number of enzymes involved in pantothenate biosynthesis have recently been studied in Arabidopsis through complementation experiments using E.coli pantothenate biosynthetic mutants [PMID 14675432]. The origin of plant β-alanine is uncertain but appears to be different from that of bacteria which synthesize it from L-aspartate. Instead plants seem to produce β-alanine from a variety of other sources, like polyamines, uracil and propionate (see β-alanine biosynthesis II).
